A KEGG organism pathway
Organism: Oryx dammah (scimitar-horned oryx) (Eukaryotes > Animals > Mammals > Artiodactyla)
The steps and any description are KEGG's general ones. This genome's genes are matched to them by orthology.

Genes
* TYRO3 (120853173): tyrosine-protein kinase receptor TYRO3 isoform X1 [K05116; EC 2.7.10.1]
* CD209 (120863899): CD209 antigen [K06563]
* PHB1 (120867309): prohibitin [K17080]
* 120860565: hepatitis A virus cellular receptor 1-like [K20413]
* HAVCR1 (120864394): hepatitis A virus cellular receptor 1 [K20413]
* MXRA8 (120880619): matrix remodeling-associated protein 8 isoform X1 [K24402]

The pathway described above: Virion - Flavivirus and Alphavirus - Oryx dammah (scimitar-horned oryx)
KEGG pathway oda03264
Class: Genetic Information Processing > Information processing in viruses
